A KEGG organism pathway
Organism: Vagococcus penaei (Prokaryotes > Bacteria > Bacilli > Vagococcus)
Derived from the reference map by orthology, which does not show that the pathway is active here.

Reactions
- 3-Oxopropanoate => Acetyl-CoA. 3-Oxopropanoate + CoA + NAD+ <=> Acetyl-CoA + CO2 + NADH + H+ (R00705, EC 1.2.1.18, 1.2.1.27). Catalysed by malonate-semialdehyde dehydrogenase (acetylating) / methylmalonate-semialdehyde dehydrogenase: BW732_08500.
- 3-Oxopropanoate => Acetyl-CoA. 3-Oxopropanoate + CoA + NADP+ <=> Acetyl-CoA + CO2 + NADPH + H+ (R00706, EC 1.2.1.18). Catalysed by malonate-semialdehyde dehydrogenase (acetylating) / methylmalonate-semialdehyde dehydrogenase: BW732_08500.
- Propanoyl phosphate <=> Propanoyl-CoA. Propanoyl-CoA + Orthophosphate <=> Propanoyl phosphate + CoA (R00921, EC 2.3.1.8). Catalysed by phosphate acetyltransferase: BW732_04860; putative phosphotransacetylase: BW732_05560.
- 2-Oxobutanoate <=> Propanoyl-CoA. 2-Oxobutanoate + CoA <=> Propanoyl-CoA + Formate (R06987, EC 2.3.1.54). Catalysed by formate C-acetyltransferase: BW732_00370.
- Thiamin diphosphate + 2-Oxobutanoate => 2-(alpha-Hydroxypropyl)thiamine diphosphate. 2-Oxobutanoate + Thiamin diphosphate <=> 2-(alpha-Hydroxypropyl)thiamine diphosphate + CO2 (R10996, EC 1.2.4.4). Catalysed by 2-oxoisovalerate dehydrogenase E1 component subunit alpha: BW732_10985; 2-oxoisovalerate dehydrogenase E1 component subunit beta: BW732_10990.
- 2-(alpha-Hydroxypropyl)thiamine diphosphate + Enzyme N6-(lipoyl)lysine <=> Enzyme N6-(S-propyldihydrolipoyl)lysine + Thiamin diphosphate (R10997, EC 1.2.4.4). Catalysed by 2-oxoisovalerate dehydrogenase E1 component subunit alpha: BW732_10985; 2-oxoisovalerate dehydrogenase E1 component subunit beta: BW732_10990.
- Enzyme N6-(S-propyldihydrolipoyl)lysine => Enzyme N6-(dihydrolipoyl)lysine + Propanoyl-CoA. Propanoyl-CoA + Enzyme N6-(dihydrolipoyl)lysine <=> CoA + Enzyme N6-(S-propyldihydrolipoyl)lysine (R10998, EC 2.3.1.168). Catalysed by 2-oxoisovalerate dehydrogenase E2 component (dihydrolipoyl transacylase): BW732_10995.
- Enzyme N6-(dihydrolipoyl)lysine => Enzyme N6-(lipoyl)lysine. Enzyme N6-(dihydrolipoyl)lysine + NAD+ <=> Enzyme N6-(lipoyl)lysine + NADH + H+ (R07618, EC 1.8.1.4). Catalysed by dihydrolipoyl dehydrogenase: BW732_01650, BW732_10980, BW732_03270.
- Propanoate <=> Propanoyl phosphate. ATP + Propanoate <=> ADP + Propanoyl phosphate (R01353, EC 2.7.2.1). Catalysed by acetate kinase: BW732_05145.
- Propenoyl-CoA => Propanoyl-CoA. Propanoyl-CoA + NADP+ <=> Propenoyl-CoA + NADPH + H+ (R00919, EC 1.3.1.-). Catalysed by acrylyl-CoA reductase (NADPH): BW732_04990.
- Acetyl-CoA => Malonyl-CoA. ATP + Acetyl-CoA + HCO3- <=> ADP + Orthophosphate + Malonyl-CoA (R00742, EC 6.4.1.2). Catalysed by acetyl-CoA carboxylase, biotin carboxylase subunit: BW732_00005; acetyl-CoA carboxylase carboxyl transferase subunit alpha: BW732_00015; acetyl-CoA carboxylase carboxyl transferase subunit beta: BW732_00010; acetyl-CoA carboxylase biotin carboxyl carrier protein: BW732_11350.
- (S)-Methylmalonate semialdehyde => Propanoyl-CoA. (S)-Methylmalonate semialdehyde + CoA + NAD+ <=> Propanoyl-CoA + CO2 + NADH + H+ (R00935, EC 1.2.1.27). Catalysed by malonate-semialdehyde dehydrogenase (acetylating) / methylmalonate-semialdehyde dehydrogenase: BW732_08500.
- 2-Hydroxybutanoic acid <=> 2-Oxobutanoate. 2-Hydroxybutanoic acid + NAD+ <=> 2-Oxobutanoate + NADH + H+ (R01000, EC 1.1.1.27). Catalysed by L-lactate dehydrogenase: BW732_06815, BW732_01375.
- Glycerone phosphate => Methylglyoxal. Glycerone phosphate <=> Methylglyoxal + Orthophosphate (R01016, EC 4.2.3.3). Catalysed by methylglyoxal synthase: BW732_04350.
- Hydroxyacetone => Propane-1,2-diol. Propane-1,2-diol + NAD+ <=> Hydroxyacetone + NADH + H+ (R10717, EC 1.1.1.6). Catalysed by glycerol dehydrogenase: gldA (BW732_02125).
- (S)-Lactaldehyde <=> Methylglyoxal. (S)-Lactaldehyde + NAD+ <=> Methylglyoxal + NADH + H+ (R10715, EC 1.1.1.6). Catalysed by glycerol dehydrogenase: gldA.

Name of this pathway: Propanoate metabolism - Vagococcus penaei
KEGG pathway vpi00640
Class: Metabolism > Carbohydrate metabolism
